A KEGG organism pathway
Organism: Arthrobacter koreensis (Prokaryotes > Bacteria > Actinomycetota > Arthrobacter)
The steps and any description are KEGG's general ones. This genome's genes are matched to them by orthology.
Only part of this genome's gene assignments is listed here.

[Reactions]
* Cys-Gly => Glycine + L-Cysteine. Cys-Gly + H2O <=> L-Cysteine + Glycine (R00899, EC 3.4.11.2). Catalysed by aminopeptidase N: pepN (N9A08_08200), pepN (N9A08_09640).
* R-S-Cysteinylglycine => S-Substituted L-cysteine + Glycine. R-S-Cysteinylglycine + H2O <=> S-Substituted L-cysteine + Glycine (R04951, EC 3.4.11.2). Catalysed by aminopeptidase N: pepN.
* NADP+ => NADPH. 6-Phospho-D-gluconate + NADP+ <=> D-Ribulose 5-phosphate + CO2 + NADPH + H+ (R01528, EC 1.1.1.44). Catalysed by 6-phosphogluconate dehydrogenase: gnd (N9A08_00015), gndA (N9A08_09810).
* NADP+ => NADPH. beta-D-Glucose 6-phosphate + NADP+ <=> D-Glucono-1,5-lactone 6-phosphate + NADPH + H+ (R02736, EC 1.1.1.363, 1.1.1.49). Catalysed by glucose-6-phosphate 1-dehydrogenase: zwf (N9A08_08050).

This pathway is Glutathione metabolism - Arthrobacter koreensis.
KEGG pathway ako00480
Class: Metabolism > Metabolism of other amino acids
